# Fatty acid degradation - Anaerobacillus isosaccharinicus
KEGG pathway aia00071
Organism: Anaerobacillus isosaccharinicus (Prokaryotes > Bacteria > Bacilli > Anaerobacillus)
The steps and any description are KEGG's general ones. This genome's genes are matched to them by orthology.
Class: Metabolism > Lipid metabolism

[beta-Oxidation (module M00087, complete in this genome)]
1. Palmitoyl-CoA => trans-Hexadec-2-enoyl-CoA. Palmitoyl-CoA + FAD <=> trans-Hexadec-2-enoyl-CoA + FADH2 (R01279, EC 1.3.8.7). Catalysed by acyl-CoA dehydrogenase: AWH56_010090.
2. trans-Hexadec-2-enoyl-CoA <=> (S)-3-Hydroxyhexadecanoyl-CoA. (S)-3-Hydroxyhexadecanoyl-CoA <=> trans-Hexadec-2-enoyl-CoA + H2O (R04738, EC 4.2.1.17). Catalysed by enoyl-CoA hydratase: AWH56_014555.
3. (S)-3-Hydroxyhexadecanoyl-CoA <=> 3-Oxopalmitoyl-CoA. (S)-3-Hydroxyhexadecanoyl-CoA + NAD+ <=> 3-Oxopalmitoyl-CoA + NADH + H+ (R04737, EC 1.1.1.35). Catalysed by 3-hydroxyacyl-CoA dehydrogenase: AWH56_004110.
4. 3-Oxopalmitoyl-CoA <=> Tetradecanoyl-CoA + Acetyl-CoA. Tetradecanoyl-CoA + Acetyl-CoA <=> CoA + 3-Oxopalmitoyl-CoA (R03991, EC 2.3.1.16). Catalysed by acetyl-CoA acyltransferase: AWH56_004105, AWH56_013350.
5. Tetradecanoyl-CoA => trans-Tetradec-2-enoyl-CoA. Tetradecanoyl-CoA + FAD <=> trans-Tetradec-2-enoyl-CoA + FADH2 (R03990, EC 1.3.8.7). Catalysed by acyl-CoA dehydrogenase: AWH56_010090.
6. trans-Tetradec-2-enoyl-CoA <=> (S)-3-Hydroxytetradecanoyl-CoA. (S)-3-Hydroxytetradecanoyl-CoA <=> trans-Tetradec-2-enoyl-CoA + H2O (R04740, EC 4.2.1.17). Catalysed by enoyl-CoA hydratase: AWH56_014555.
7. (S)-3-Hydroxytetradecanoyl-CoA <=> 3-Oxotetradecanoyl-CoA. (S)-3-Hydroxytetradecanoyl-CoA + NAD+ <=> 3-Oxotetradecanoyl-CoA + NADH (R04739, EC 1.1.1.35). Catalysed by 3-hydroxyacyl-CoA dehydrogenase: AWH56_004110.
8. 3-Oxotetradecanoyl-CoA <=> Lauroyl-CoA + Acetyl-CoA. Lauroyl-CoA + Acetyl-CoA <=> CoA + 3-Oxotetradecanoyl-CoA (R03858, EC 2.3.1.16). Catalysed by acetyl-CoA acyltransferase: AWH56_004105, AWH56_013350.
9. Lauroyl-CoA => 2-trans-Dodecenoyl-CoA. Lauroyl-CoA + FAD <=> 2-trans-Dodecenoyl-CoA + FADH2 (R03857, EC 1.3.8.7). Catalysed by acyl-CoA dehydrogenase: AWH56_010090.
10. 2-trans-Dodecenoyl-CoA <=> (S)-3-Hydroxydodecanoyl-CoA. (S)-3-Hydroxydodecanoyl-CoA <=> 2-trans-Dodecenoyl-CoA + H2O (R04170, EC 4.2.1.17). Catalysed by enoyl-CoA hydratase: AWH56_014555.
11. (S)-3-Hydroxydodecanoyl-CoA <=> 3-Oxododecanoyl-CoA. (S)-3-Hydroxydodecanoyl-CoA + NAD+ <=> 3-Oxododecanoyl-CoA + NADH + H+ (R04741, EC 1.1.1.35). Catalysed by 3-hydroxyacyl-CoA dehydrogenase: AWH56_004110.
12. 3-Oxododecanoyl-CoA <=> Decanoyl-CoA + Acetyl-CoA. Decanoyl-CoA + Acetyl-CoA <=> CoA + 3-Oxododecanoyl-CoA (R04742, EC 2.3.1.16). Catalysed by acetyl-CoA acyltransferase: AWH56_004105, AWH56_013350.
13. Decanoyl-CoA => trans-Dec-2-enoyl-CoA. Decanoyl-CoA + FAD <=> trans-Dec-2-enoyl-CoA + FADH2 (R04754, EC 1.3.8.7). Catalysed by acyl-CoA dehydrogenase: AWH56_010090.
14. trans-Dec-2-enoyl-CoA <=> (S)-Hydroxydecanoyl-CoA. (S)-Hydroxydecanoyl-CoA <=> trans-Dec-2-enoyl-CoA + H2O (R04744, EC 4.2.1.17). Catalysed by enoyl-CoA hydratase: AWH56_014555.
15. (S)-Hydroxydecanoyl-CoA <=> 3-Oxodecanoyl-CoA. (S)-Hydroxydecanoyl-CoA + NAD+ <=> 3-Oxodecanoyl-CoA + NADH + H+ (R04743, EC 1.1.1.35). Catalysed by 3-hydroxyacyl-CoA dehydrogenase: AWH56_004110.
16. 3-Oxodecanoyl-CoA <=> Octanoyl-CoA + Acetyl-CoA. Octanoyl-CoA + Acetyl-CoA <=> CoA + 3-Oxodecanoyl-CoA (R03778, EC 2.3.1.16). Catalysed by acetyl-CoA acyltransferase: AWH56_004105, AWH56_013350.
17. Octanoyl-CoA => trans-Oct-2-enoyl-CoA. Octanoyl-CoA + FAD <=> trans-Oct-2-enoyl-CoA + FADH2 (R03777, EC 1.3.8.7). Catalysed by acyl-CoA dehydrogenase: AWH56_010090.
18. trans-Oct-2-enoyl-CoA <=> (S)-3-Hydroxyoctanoyl-CoA. (S)-3-Hydroxyoctanoyl-CoA <=> trans-Oct-2-enoyl-CoA + H2O (R04746, EC 4.2.1.17). Catalysed by enoyl-CoA hydratase: AWH56_014555.
19. (S)-3-Hydroxyoctanoyl-CoA <=> 3-Oxooctanoyl-CoA. (S)-3-Hydroxyoctanoyl-CoA + NAD+ <=> 3-Oxooctanoyl-CoA + NADH + H+ (R04745, EC 1.1.1.35). Catalysed by 3-hydroxyacyl-CoA dehydrogenase: AWH56_004110.
20. 3-Oxooctanoyl-CoA <=> Hexanoyl-CoA + Acetyl-CoA. Hexanoyl-CoA + Acetyl-CoA <=> CoA + 3-Oxooctanoyl-CoA (R04747, EC 2.3.1.16). Catalysed by acetyl-CoA acyltransferase: AWH56_004105, AWH56_013350.
21. Hexanoyl-CoA => trans-Hex-2-enoyl-CoA. Hexanoyl-CoA + FAD <=> trans-Hex-2-enoyl-CoA + FADH2 (R04751, EC 1.3.8.1, 1.3.8.7). Catalysed by butyryl-CoA dehydrogenase: AWH56_006460; acyl-CoA dehydrogenase: AWH56_010090.
22. trans-Hex-2-enoyl-CoA <=> (S)-Hydroxyhexanoyl-CoA. Reaction R04749. No gene is listed for this step.
23. (S)-Hydroxyhexanoyl-CoA <=> 3-Oxohexanoyl-CoA. (S)-Hydroxyhexanoyl-CoA + NAD+ <=> 3-Oxohexanoyl-CoA + NADH + H+ (R04748, EC 1.1.1.35). Catalysed by 3-hydroxyacyl-CoA dehydrogenase: AWH56_004110.
24. 3-Oxohexanoyl-CoA <=> Butanoyl-CoA + Acetyl-CoA. Acetyl-CoA + Butanoyl-CoA <=> CoA + 3-Oxohexanoyl-CoA (R01177, EC 2.3.1.16, 2.3.1.9). Catalysed by acetyl-CoA C-acetyltransferase: AWH56_006475, AWH56_019535; acetyl-CoA acyltransferase: AWH56_004105, AWH56_013350.
25. Butanoyl-CoA => Crotonoyl-CoA. Butanoyl-CoA + FAD <=> FADH2 + Crotonoyl-CoA (R01175, EC 1.3.8.1, 1.3.8.7). Catalysed by butyryl-CoA dehydrogenase: AWH56_006460; acyl-CoA dehydrogenase: AWH56_010090.
26. Crotonoyl-CoA <=> (S)-3-Hydroxybutanoyl-CoA. (S)-3-Hydroxybutanoyl-CoA <=> Crotonoyl-CoA + H2O (R03026, EC 4.2.1.17). Catalysed by enoyl-CoA hydratase: AWH56_014555.
27. (S)-3-Hydroxybutanoyl-CoA <=> Acetoacetyl-CoA. (S)-3-Hydroxybutanoyl-CoA + NAD+ <=> Acetoacetyl-CoA + NADH + H+ (R01975, EC 1.1.1.35). Catalysed by 3-hydroxyacyl-CoA dehydrogenase: AWH56_004110.
28. Acetoacetyl-CoA <=> Acetyl-CoA. 2 Acetyl-CoA <=> CoA + Acetoacetyl-CoA (R00238, EC 2.3.1.16, 2.3.1.9). Catalysed by acetyl-CoA C-acetyltransferase: AWH56_006475, AWH56_019535; acetyl-CoA acyltransferase: AWH56_004105, AWH56_013350.

[Further reactions]
  Hexadecanoic acid <=> Palmitoyl-CoA. ATP + Hexadecanoic acid + CoA <=> AMP + Palmitoyl-CoA + Diphosphate (R01280, EC 6.2.1.3). Catalysed by long-chain-fatty-acid---CoA ligase: AWH56_014520, AWH56_014525.
  Primary alcohol <=> Aldehyde. Primary alcohol + NAD+ <=> Aldehyde + NADH + H+ (R00623, EC 1.1.1.1). Catalysed by S-(hydroxymethyl)glutathione dehydrogenase / alcohol dehydrogenase: AWH56_023485; acetaldehyde dehydrogenase / alcohol dehydrogenase: adhE (AWH56_010370); alcohol dehydrogenase: AWH56_003035.
  Aldehyde <=> Fatty acid. Aldehyde + NAD+ + H2O <=> Fatty acid + NADH + H+ (R00631, EC 1.2.1.3). Catalysed by aldehyde dehydrogenase (NAD+): AWH56_013160.

[Modules complete in this genome]
  beta-Oxidation, acyl-CoA synthesis (M00086)
  beta-Oxidation (M00087)
